Organism: Beta vulgaris subsp. vulgaris
Source: MapMan bin assignment (MapMan store resource 534)

CDK families (20):
bv1_012560_yxwm, bv1_013800_omfh, bv1_020320_gttr, bv2_040160_oqpm, bv4_074410_gdcm, bv4_078040_ouej, bv4_078300_oxgy, bv4_082760_qpem, bv4_096720_ruom, bv5_110640_gugq, bv5_112070_reoj, bv5_113020_infe, bv5_114140_yfoj, bv6_135070_zhft, bv6_142360_doog, bv6_151410_rtzw, bv8_192040_ttuh, bv8_196820_shcg, bv9_205010_ppux, bv9_225480_kcss

Subgroup 2 (3):
bv2_043860_idgm, bv6_147030_qnas, bv_009240_oiqy

Subgroup 3 (4):
bv8_188960_tmqu, bv6_142180_hfgh, bv3_049430_uyyd, bv2_023690_jgcs

Subgroup 4 (6):
bv4_079770_ttkx bv9_209060_sdag bv5_122350_enzf bv8_181040_gqru bv1_005700_swxz bv6_145100_pqgq

Subgroup 5 (3):
bv6_135760_diwe, bv9_210750_usxf, bv7_160730_qxtp

Subgroup 6 (9):
bv5_124150_sffh, bv1_004190_pnzx, bv4_095340_cxsz, bv9_207340_gwwz, bv9_207310_dnmp, bv5_100010_onxe, bv3_058860_ccxu, bv5_111950_momh, bv1_006940_paof

Subgroup 7 (8):
bv8_188110_mcho, bv8_201510_qqnp, bv8_182980_jnau, bv7_178580_waxn, bv8_185210_yfwy, bv8_201500_qdfs, bv4_087780_icga, bv5_112200_huhc

Subgroup 8 (2):
bv6_155590_ugjw, bv7_156770_rgsj

CK-II heterodimer (4):
bv6_128030_scua, bv1_017430_nsyc, bv6_127880_usqz, bv5_124980_ckye

MapMan bin: Protein modification > phosphorylation > CMGC protein kinase superfamily
Identifier: 18.4.3
Parent bin: Protein modification > phosphorylation
Child terms with annotated genes: Protein modification > phosphorylation > CMGC protein kinase superfamily > CDK protein kinase families (20); Protein modification > phosphorylation > CMGC protein kinase superfamily > protein kinase (CLK/LAMMER) (3); Protein modification > phosphorylation > CMGC protein kinase superfamily > protein kinase (DYRK) (4); Protein modification > phosphorylation > CMGC protein kinase superfamily > protein kinase (GSK) (6); Protein modification > phosphorylation > CMGC protein kinase superfamily > protein kinase (SRPK) (3); Protein modification > phosphorylation > CMGC protein kinase superfamily > protein kinase (MAPK) (9); Protein modification > phosphorylation > CMGC protein kinase superfamily > protein kinase (RCK) (8); Protein modification > phosphorylation > CMGC protein kinase superfamily > protein kinase (STN) (2); Protein modification > phosphorylation > CMGC protein kinase superfamily > CK-II protein kinase heterodimer (4)
